Pathway: Citrate cycle (TCA cycle) - Lentilactobacillus buchneri subsp. silagei CD034
KEGG pathway lbn00020
Organism: Lentilactobacillus buchneri subsp. silagei CD034 (Prokaryotes > Bacteria > Bacilli > Lentilactobacillus)
Derived from the reference map by orthology, which does not show that the pathway is active here.
Class: Metabolism > Carbohydrate metabolism

The citrate cycle (TCA cycle, Krebs cycle) is an important aerobic pathway for the final steps of the oxidation of carbohydrates and fatty acids. The cycle starts with acetyl-CoA, the activated form of acetate, derived from glycolysis and pyruvate oxidation for carbohydrates and from beta oxidation of fatty acids. The two-carbon acetyl group in acetyl-CoA is transferred to the four-carbon compound of oxaloacetate to form the six-carbon compound of citrate. In a series of reactions two carbons in citrate are oxidized to CO2 and the reaction pathway supplies NADH for use in the oxidative phosphorylation and other metabolic processes. The pathway also supplies important precursor metabolites including 2-oxoglutarate. At the end of the cycle the remaining four-carbon part is transformed back to oxaloacetate. According to the genome sequence data, many organisms seem to lack genes for the full cycle, but contain genes for specific segments.

Pyruvate oxidation, pyruvate => acetyl-CoA (module M00307, complete in this genome):
1) Pyruvate + Thiamin diphosphate => 2-(alpha-Hydroxyethyl)thiamine diphosphate. Pyruvate + Thiamin diphosphate <=> 2-(alpha-Hydroxyethyl)thiamine diphosphate + CO2 (R00014, EC 1.2.4.1). Catalysed by pyruvate dehydrogenase E1 component subunit alpha: pdhA (LBUCD034_0781); pyruvate dehydrogenase E1 component subunit beta: pdhB (LBUCD034_0782).
2) 2-(alpha-Hydroxyethyl)thiamine diphosphate + Enzyme N6-(lipoyl)lysine <=> [Dihydrolipoyllysine-residue acetyltransferase] S-acetyldihydrolipoyllysine + Thiamin diphosphate (R03270, EC 1.2.4.1). Catalysed by pyruvate dehydrogenase E1 component subunit alpha: pdhA; pyruvate dehydrogenase E1 component subunit beta: pdhB.
3) [Dihydrolipoyllysine-residue acetyltransferase] S-acetyldihydrolipoyllysine <=> Acetyl-CoA + Enzyme N6-(dihydrolipoyl)lysine. Acetyl-CoA + Enzyme N6-(dihydrolipoyl)lysine <=> CoA + [Dihydrolipoyllysine-residue acetyltransferase] S-acetyldihydrolipoyllysine (R02569, EC 2.3.1.12). Catalysed by pyruvate dehydrogenase E2 component (dihydrolipoyllysine-residue acetyltransferase): pdhC (LBUCD034_0783).
  Alternative to steps 1-3: Pyruvate => Acetyl-CoA. Pyruvate + CoA + NAD+ <=> Acetyl-CoA + CO2 + NADH + H+ (R00209, EC 1.2.1.104). Catalysed by pyruvate dehydrogenase E1 component subunit alpha: pdhA; pyruvate dehydrogenase E1 component subunit beta: pdhB; dihydrolipoyl dehydrogenase: pdhD (LBUCD034_0784); pyruvate dehydrogenase E2 component (dihydrolipoyllysine-residue acetyltransferase): pdhC.
4) Enzyme N6-(dihydrolipoyl)lysine <=> Enzyme N6-(lipoyl)lysine. Enzyme N6-(dihydrolipoyl)lysine + NAD+ <=> Enzyme N6-(lipoyl)lysine + NADH + H+ (R07618, EC 1.8.1.4). Catalysed by dihydrolipoyl dehydrogenase: pdhD.

Further reactions:
  Fumarate <=> (S)-Malate. (S)-Malate <=> Fumarate + H2O (R01082, EC 4.2.1.2). Catalysed by fumarate hydratase, class II: fumC (LBUCD034_2369).

Modules complete in this genome:
  Pyruvate oxidation, pyruvate => acetyl-CoA (M00307)
